Pyridoxal 5'-phosphate salvage in Galleria mellonella

Class: Cofactor metabolism. Proteins placed by automatic annotation (unreviewed entries).

Sub-pathway: pyridoxal 5'-phosphate from pyridoxal
Step 1 of 1: pyridoxal kinase (EC 2.7.1.35). Genes: LOC113520511 (A0A6J1X614)
  pyridoxal + ATP = pyridoxal 5'-phosphate + ADP + H(+) [RHEA:10224]
  pyridoxine + ATP = pyridoxine 5'-phosphate + ADP + H(+) [RHEA:25108]
  pyridoxamine + ATP = pyridoxamine 5'-phosphate + ADP + H(+) [RHEA:25104]

Not placed at a step:
Other members. Genes: LOC113520611 (A0A6J1WZA5)
